MapMan bin: Protein translocation > chloroplast > inner envelope TIC translocation system > AAA-ATPase motor complex > FtsH12-FtsHi subcomplex > component FtsH12
Species: Zostera marina
Database: MapMan bin assignment (PLAZA 5.0)
Identifier: 23.1.3.4.1.1
Parent bin: Protein translocation > chloroplast > inner envelope TIC translocation system > AAA-ATPase motor complex > FtsH12-FtsHi subcomplex

Genes assigned to this bin (1):
- Zosma04g16980
